One subsystem of panAsp_v2 (panAsp-GEM), a genome-scale metabolic model of Aspergillus oryzae: 29 reactions and 40 genes.

1. NADP-dependent isocitrate dehydrogenase, EC 1.1.1.42
   isocitrate + NADP(+) → 2-oxoglutarate + CO2 + NADPH  (cytoplasm)
   Genes: AO090005001405;AO090005001404;AO090005001403

2. NADP-dependent isocitrate dehydrogenase, EC 1.1.1.42
   NADP(+) + isocitrate → 2-oxoglutarate + CO2 + NADPH  (peroxisome)
   Genes: AO090005001405;AO090005001404;AO090005001403

3. Fumarate reductase (flavoprotein subunit), EC 1.3.99.1
   fumarate [cytoplasm] + FADH2 [mitochondrion] → succinate [cytoplasm] + FAD [mitochondrion]
   Genes: AO090003000831

4. NAD-dependent malate dehydrogenase, EC 1.1.1.37
   (S)-malate + NAD(+) ⇌ NADH + oxaloacetate  (cytoplasm)
   Genes: AO090005000438;AO090701000013;AO090005000437

5. Citrate lyase, EC 4.1.3.6
   citrate ⇌ acetate + oxaloacetate  (cytoplasm)
   Genes: AO090009000285

6. Carboxyphosphonoenolpyruvate phosphonomutase, EC 3.7.1.1
   H2O + oxaloacetate → acetate + oxalate  (cytoplasm)
   Genes: AO090005001508;AO090701000316 or AO090701000233

7. Oxalate decarboxylase, EC 4.1.1.2
   oxalate → CO2 + formate  (cytoplasm)
   Genes: AO090010000631 or AO090005000078

8. ATP citrate synthase, EC 2.3.3.8
   ATP + citrate + CoA → acetyl-CoA + ADP + oxaloacetate + phosphate  (cytoplasm)
   Genes: AO090023000205 and AO090023000206

9. Isocitrate lyase, EC 4.1.3.1
   isocitrate → glyoxylate + succinate  (peroxisome)
   Genes: AO090009000219

10. Malate synthase, EC 2.3.3.9
   acetyl-CoA + glyoxylate + H2O → CoA + (S)-malate  (peroxisome)
   Genes: AO090009000557

11. Glycolaldehyde dehydrogenase, EC 1.2.1.21
   glycoaldehyde + H2O + NAD(+) ⇌ glycolate + NADH  (peroxisome)

12. Glyoxylate reductase, EC 1.1.1.79
   NADP(+) + glycolate → glyoxylate + NADPH  (peroxisome)
   Genes: AO090023000508 or AO090012000231;AO090003001032;AO090011000368;AO090011000367

13. Glycolate oxidase, EC 1.1.3.15
   glycolate + oxygen → hydrogen peroxide + glyoxylate  (peroxisome)
   Genes: AO090026000735 or AO090010000085 or AO090138000044;AO090138000045;AO090138000043 or AO090010000724;AO090010000622;AO090010000623

14. Hydroxypyruvate reductase, EC 1.1.1.29
   D-glycerate + NAD(+) ⇌ 3-hydroxypyruvate + NADH  (peroxisome)
   Genes: AO090012000231;AO090003001032;AO090011000368;AO090011000367

15. Tartrate dehydrogenase, EC 1.1.1.93
   NAD(+) + tartrate ⇌ NADH + 2-hydroxy-3-oxosuccinic acid  (cytoplasm)
   Genes: AO090003000929 or AO090020000210

16. Oxaloglycolate reductase (decarboxylating), EC 1.1.1.92
   NAD(+) + 2-hydroxy-3-oxosuccinic acid → CO2 + D-glycerate + NADH  (cytoplasm)

17. Citrate synthase, EC 2.3.3.1
   acetyl-CoA + H2O + oxaloacetate ⇌ citrate + CoA  (mitochondrion)
   Genes: AO090010000170 or AO090012000321;AO090012000319;AO090012000320;AO090012000318;AO090012000322 or AO090102000627;AO090009000568

18. Aconitate hydratase, EC 4.2.1.3
   citrate ⇌ cis-aconitate + H2O  (mitochondrion)

19. Aconitate hydratase, EC 4.2.1.3
   cis-aconitate + H2O ⇌ isocitrate  (mitochondrion)

20. NAD-dependent isocitrate dehydrogenase, EC 1.1.1.41
   isocitrate + NAD(+) → 2-oxoglutarate + CO2 + NADH  (mitochondrion)
   Genes: AO090003000008 and AO090012000629

21. Dihydrolipoamide S-succinyltransferase complex, EC 1.2.4.2, 2.3.1.61, 1.8.1.4
   2-oxoglutarate + CoA + NAD(+) → CO2 + NADH + succinyl-CoA  (mitochondrion)
   Genes: AO090003001055 and AO090005001173;AO090005001174;AO090005001170;AO090005001172;AO090005001171 and AO090005001173;AO090005001174;AO090005001170;AO090005001172;AO090005001171 and AO090005001173;AO090005001174;AO090005001170;AO090005001172;AO090005001171 and AO090005001173;AO090005001174;AO090005001170;AO090005001172;AO090005001171 and AO090011000486 and AO090020000008

22. Succinyl-CoA alpha-ketoacid-CoA transferase, EC 2.8.3.5
   acetoacetate + succinyl-CoA → acetoacetyl-CoA + succinate  (mitochondrion)
   Genes: AO090124000071 or AO090009000193;AO090009000195;AO090003000943;AO090009000194

23. Succinate-CoA ligase (GDP-forming), EC 6.2.1.4
   GDP + phosphate + succinyl-CoA ⇌ CoA + GTP + succinate  (mitochondrion)
   Genes: AO090009000644

24. Succinate-CoA ligase (ADP-forming), EC 6.2.1.5
   ADP + phosphate + succinyl-CoA ⇌ ATP + CoA + succinate  (mitochondrion)
   Genes: AO090023000354 and AO090038000330;AO090038000333 and AO090206000040

25. Succinate dehydrogenase (flavoprotein subunit), EC 1.3.5.1
   ubiquinone + succinate ⇌ fumarate + ubiquinol  (mitochondrion)
   Genes: AO090010000505 and AO090020000415;AO090020000414 and AO090020000596

26. Fumarate reductase (flavoprotein subunit), EC 1.3.99.1
   FADH2 + fumarate → FAD + succinate  (mitochondrion)
   Genes: AO090005000592

27. Fumarate hydratase, EC 4.2.1.2
   fumarate + H2O ⇌ (S)-malate  (mitochondrion)
   Genes: AO090120000133

28. NAD-dependent malate dehydrogenase, EC 1.1.1.37
   (S)-malate + NAD(+) ⇌ NADH + oxaloacetate  (mitochondrion)
   Genes: AO090005000438;AO090701000013;AO090005000437

29. NADP-dependent isocitrate dehydrogenase, EC 1.1.1.42
   isocitrate + NADP(+) → 2-oxoglutarate + CO2 + NADPH  (mitochondrion)
   Genes: AO090005001405;AO090005001404;AO090005001403

Genes: AO090010000170, AO090012000321;AO090012000319;AO090012000320;AO090012000318;AO090012000322, AO090102000627;AO090009000568, AO090003000008, AO090012000629, AO090005001405;AO090005001404;AO090005001403, AO090003001055, AO090005001173;AO090005001174;AO090005001170;AO090005001172;AO090005001171, AO090011000486, AO090020000008, AO090124000071, AO090009000193;AO090009000195;AO090003000943;AO090009000194, AO090009000644, AO090023000354, AO090038000330;AO090038000333, AO090206000040, AO090010000505, AO090020000415;AO090020000414, AO090020000596, AO090003000831, AO090005000592, AO090120000133, AO090005000438;AO090701000013;AO090005000437, AO090009000285, AO090023000205, AO090023000206, AO090009000557, AO090009000219, AO090005001508;AO090701000316, AO090701000233, AO090010000631, AO090005000078, AO090023000508, AO090012000231;AO090003001032;AO090011000368;AO090011000367, AO090026000735, AO090010000085, AO090138000044;AO090138000045;AO090138000043, AO090010000724;AO090010000622;AO090010000623, AO090003000929, AO090020000210

Subsystem: Tricarboxylic acid cycle and glyoxylate/dicarboxylate metabolism